A KEGG organism pathway
Organism: Catenulispora acidiphila (Prokaryotes > Bacteria > Actinomycetota > Catenulispora)
Projected from a reference pathway through KEGG orthologs, so not all of it need apply to this organism.

[Reaction sequence 1 (genes listed for only part of it)]
1. L-Aspartate => 4-Phospho-L-aspartate. Reaction R00480. No gene is listed for this step.
2. 4-Phospho-L-aspartate => L-Aspartate 4-semialdehyde. Reaction R02291. No gene is listed for this step.
3. L-Aspartate 4-semialdehyde <=> L-Homoserine. L-Homoserine + NAD+ <=> L-Aspartate 4-semialdehyde + NADH + H+ (R01773, EC 1.1.1.3). Catalysed by homoserine dehydrogenase: Caci_1199. Alternatively: L-Homoserine + NADP+ <=> L-Aspartate 4-semialdehyde + NADPH + H+ (R01775, EC 1.1.1.3). Catalysed by homoserine dehydrogenase: Caci_1199.
4. L-Homoserine <=> O-Succinyl-L-homoserine. Succinyl-CoA + L-Homoserine <=> CoA + O-Succinyl-L-homoserine (R01777, EC 2.3.1.46). Catalysed by homoserine O-acetyltransferase/O-succinyltransferase: Caci_3432, Caci_6242.
5. O-Succinyl-L-homoserine => L-Cystathionine. O-Succinyl-L-homoserine + L-Cysteine <=> L-Cystathionine + Succinate (R03260, EC 2.5.1.48). Catalysed by cystathionine gamma-synthase: Caci_0658.
6. From the product of step 3: L-Homoserine => O-Phospho-L-homoserine. ATP + L-Homoserine <=> ADP + O-Phospho-L-homoserine (R01771, EC 2.7.1.39). Catalysed by homoserine kinase: Caci_1201.
7. O-Phospho-L-homoserine => L-Cystathionine. Reaction R13363. No gene is listed for this step.
8. L-Cystathionine => L-Homocysteine. L-Cystathionine + H2O <=> L-Homocysteine + Ammonia + Pyruvate (R01286, EC 4.4.1.13). Catalysed by cysteine-S-conjugate beta-lyase: Caci_6332.
9. L-Homocysteine => L-Methionine. 5-Methyltetrahydrofolate + L-Homocysteine <=> Tetrahydrofolate + L-Methionine (R00946, EC 2.1.1.13). Catalysed by 5-methyltetrahydrofolate--homocysteine methyltransferase: Caci_5363.

[Reaction sequence 2 (genes listed for only part of it)]
1. L-Methionine => S-Adenosyl-L-methionine. Orthophosphate + Diphosphate + S-Adenosyl-L-methionine <=> ATP + L-Methionine + H2O (R00177, EC 2.5.1.6). Catalysed by S-adenosylmethionine synthetase: Caci_5342.
2. S-Adenosyl-L-methionine => S-Adenosyl-L-homocysteine. S-Adenosyl-L-methionine + DNA cytosine <=> S-Adenosyl-L-homocysteine + 5-Methylcytosine in DNA (R04858, EC 2.1.1.37). Catalysed by DNA (cytosine-5)-methyltransferase 1: Caci_4058.
3. S-Adenosyl-L-homocysteine => L-Homocysteine. Reaction R00192. No gene is listed for this step.
4. L-Serine + L-Homocysteine => L-Cystathionine. L-Serine + L-Homocysteine <=> L-Cystathionine + H2O (R01290, EC 4.2.1.22). Catalysed by cystathionine beta-synthase: Caci_0644.

[Further reactions]
  5'-Methylthioadenosine => S-Methyl-5-thio-D-ribose 1-phosphate. 5'-Methylthioadenosine + Orthophosphate <=> Adenine + S-Methyl-5-thio-D-ribose 1-phosphate (R01402, EC 2.4.2.28). Catalysed by purine-nucleoside/S-methyl-5'-thioadenosine phosphorylase / adenosine deaminase: Caci_6103.
  S-Methyl-5-thio-D-ribose 1-phosphate <=> S-Methyl-5-thio-D-ribulose 1-phosphate (R04420, EC 5.3.1.23). Catalysed by methylthioribose-1-phosphate isomerase: Caci_3517.
  O-Acetyl-L-serine + Hydrogen sulfide => L-Cysteine. O-Acetyl-L-serine + Hydrogen sulfide <=> L-Cysteine + Acetate (R00897, EC 2.5.1.47). Catalysed by cysteine synthase: Caci_8729.
  L-Methionine => Methanethiol. L-Methionine + H2O <=> Methanethiol + Ammonia + 2-Oxobutanoate (R00654, EC 4.4.1.11). Catalysed by methionine-gamma-lyase: Caci_5539.
  Methanethiol => L-Methionine. O-Acetyl-L-homoserine + Methanethiol <=> L-Methionine + Acetate (R00651, EC 2.5.1.49). Catalysed by O-acetylhomoserine (thiol)-lyase: Caci_6243.
  L-Homoserine => O-Acetyl-L-homoserine. Acetyl-CoA + L-Homoserine <=> CoA + O-Acetyl-L-homoserine (R01776, EC 2.3.1.31). Catalysed by homoserine O-acetyltransferase/O-succinyltransferase: Caci_3432, Caci_6242.
  O-Acetyl-L-homoserine => L-Homocysteine. O-Acetyl-L-homoserine + Hydrogen sulfide <=> L-Homocysteine + Acetate (R01287, EC 2.5.1.49). Catalysed by O-acetylhomoserine (thiol)-lyase: Caci_6243.
  O-Acetyl-L-homoserine => L-Homocysteine. O-Acetyl-L-homoserine + Thiosulfate + Thioredoxin + H+ <=> L-Homocysteine + Sulfite + Thioredoxin disulfide + Acetate (R02026). Catalysed by cystathionine gamma-synthase: Caci_0658; O-acetylhomoserine (thiol)-lyase: Caci_6243.
  O-Acetyl-L-homoserine => L-Cystathionine. O-Acetyl-L-homoserine + L-Cysteine <=> L-Cystathionine + Acetate (R03217, EC 2.5.1.48). Catalysed by cystathionine gamma-synthase: Caci_0658.
  O-Succinyl-L-homoserine => 2-Oxobutanoate. O-Succinyl-L-homoserine + H2O <=> 2-Oxobutanoate + Succinate + Ammonia (R00999, EC 2.5.1.48). Catalysed by cystathionine gamma-synthase: Caci_0658.
  2-Oxobutanoate <=> (S)-2-Aminobutanoate. (S)-2-Aminobutanoate + 2-Oxoglutarate <=> 2-Oxobutanoate + L-Glutamate (R10991, EC 2.6.1.42). Catalysed by branched-chain amino acid aminotransferase: Caci_7786.
  (S)-2-Aminobutanoate => gamma-L-Glutamyl-L-2-aminobutyrate. ATP + L-Glutamate + (S)-2-Aminobutanoate <=> ADP + Orthophosphate + gamma-L-Glutamyl-L-2-aminobutyrate (R10993, EC 6.3.2.2). Catalysed by glutamate---cysteine ligase: Caci_8028.
  O-Succinyl-L-homoserine => L-Homocysteine. O-Succinyl-L-homoserine + Hydrogen sulfide <=> L-Homocysteine + Succinate (R01288, EC 2.5.1.48). Catalysed by cystathionine gamma-synthase: Caci_0658.
  L-Cysteine <=> Pyruvate. L-Cysteine + H2O <=> Hydrogen sulfide + Pyruvate + Ammonia (R00782, EC 4.4.1.13). Catalysed by cysteine-S-conjugate beta-lyase: Caci_6332.
  3-Sulfino-L-alanine <=> L-Alanine + Sulfur dioxide (R00863, EC 4.1.1.12). Catalysed by aspartate 4-decarboxylase: Caci_1946.
  3-Sulfino-L-alanine => 3-Sulfinylpyruvate. 3-Sulfino-L-alanine + 2-Oxoglutarate <=> 3-Sulfinylpyruvate + L-Glutamate (R02619, EC 2.6.1.1). Catalysed by aspartate aminotransferase: Caci_0907.
  Mercaptopyruvate => Pyruvate. Mercaptopyruvate + Thioredoxin <=> Hydrogen sulfide + Pyruvate + Thioredoxin disulfide (R03105, EC 2.8.1.2). Catalysed by thiosulfate/3-mercaptopyruvate sulfurtransferase: Caci_1776, Caci_8246.
  L-Cysteine <=> Mercaptopyruvate. L-Cysteine + 2-Oxoglutarate <=> Mercaptopyruvate + Glutamate (R00896, EC 2.6.1.1). Catalysed by aspartate aminotransferase: Caci_0907.
  L-Cysteate <=> 3-Sulfopyruvate. L-Cysteate + 2-Oxoglutarate <=> 3-Sulfopyruvate + L-Glutamate (R02433, EC 2.6.1.1). Catalysed by aspartate aminotransferase: Caci_0907.
  L-Cystine => Thiocysteine. L-Cystine + H2O <=> Pyruvate + Ammonia + Thiocysteine (R02408, EC 4.4.1.13). Catalysed by cysteine-S-conjugate beta-lyase: Caci_6332.
  L-Serine => Dehydroalanine. L-Serine <=> Dehydroalanine + H2O (R00590, EC 4.3.1.17). Catalysed by L-serine dehydratase: Caci_0679.
  O-Phospho-L-serine <=> 3-Phosphonooxypyruvate. O-Phospho-L-serine + 2-Oxoglutarate <=> 3-Phosphonooxypyruvate + L-Glutamate (R04173, EC 2.6.1.52). Catalysed by phosphoserine aminotransferase: Caci_8790.
  3-Phosphonooxypyruvate <=> 3-Phospho-D-glycerate. 3-Phospho-D-glycerate + NAD+ <=> 3-Phosphonooxypyruvate + NADH + H+ (R01513, EC 1.1.1.95). Catalysed by D-3-phosphoglycerate dehydrogenase / 2-oxoglutarate reductase: Caci_7791.
  O-Phospho-L-serine => L-Cysteine. O-Phospho-L-serine + Hydrogen sulfide <=> L-Cysteine + Orthophosphate (R07274, EC 2.5.1.47). Catalysed by cysteine synthase: Caci_8729.
  (2R)-3-Sulfolactate <=> 3-Sulfopyruvate. (2R)-3-Sulfolactate + NAD+ <=> 3-Sulfopyruvate + NADH + H+ (R07136, EC 1.1.1.37). Catalysed by malate dehydrogenase: Caci_7973.

The pathway described above: Cysteine and methionine metabolism - Catenulispora acidiphila
KEGG pathway cai00270
Class: Metabolism > Amino acid metabolism
